Pathway: Amino sugar and nucleotide sugar metabolism - Vagococcus intermedius
KEGG pathway vie00520
Organism: Vagococcus intermedius (Prokaryotes > Bacteria > Bacilli > Vagococcus)
The steps and any description are KEGG's general ones. This genome's genes are matched to them by orthology.
Class: Metabolism > Glycan biosynthesis and metabolism

UDP-MurNAc biosynthesis, Fru-6P => UDP-MurNAc (module M00995, complete in this genome)
(1) D-Fructose 6-phosphate => D-Glucosamine 6-phosphate. L-Glutamine + D-Fructose 6-phosphate <=> L-Glutamate + D-Glucosamine 6-phosphate (R00768, EC 2.6.1.16). Catalysed by glutamine---fructose-6-phosphate transaminase (isomerizing): glmS (OL234_07350).
(2) D-Glucosamine 6-phosphate <=> alpha-D-Glucosamine 1-phosphate. alpha-D-Glucosamine 1-phosphate <=> D-Glucosamine 6-phosphate (R02060, EC 5.4.2.10). Catalysed by phosphoglucosamine mutase: glmM (OL234_07355).
(3) alpha-D-Glucosamine 1-phosphate => N-Acetyl-alpha-D-glucosamine 1-phosphate. Acetyl-CoA + alpha-D-Glucosamine 1-phosphate <=> CoA + N-Acetyl-alpha-D-glucosamine 1-phosphate (R05332, EC 2.3.1.157). Catalysed by bifunctional UDP-N-acetylglucosamine pyrophosphorylase / glucosamine-1-phosphate N-acetyltransferase: glmU (OL234_00470).
(4) N-Acetyl-alpha-D-glucosamine 1-phosphate => UDP-N-acetyl-alpha-D-glucosamine. UTP + N-Acetyl-alpha-D-glucosamine 1-phosphate <=> Diphosphate + UDP-N-acetyl-alpha-D-glucosamine (R00416, EC 2.7.7.23). Catalysed by bifunctional UDP-N-acetylglucosamine pyrophosphorylase / glucosamine-1-phosphate N-acetyltransferase: glmU.
(5) UDP-N-acetyl-alpha-D-glucosamine => UDP-N-acetyl-3-(1-carboxyvinyl)-D-glucosamine. Phosphoenolpyruvate + UDP-N-acetyl-alpha-D-glucosamine <=> UDP-N-acetyl-3-(1-carboxyvinyl)-D-glucosamine + Orthophosphate (R00660, EC 2.5.1.7). Catalysed by UDP-N-acetylglucosamine 1-carboxyvinyltransferase: murA (OL234_04140), OL234_07620.
(6) UDP-N-acetyl-3-(1-carboxyvinyl)-D-glucosamine => UDP-N-acetylmuramate. UDP-N-acetylmuramate + NAD+ <=> UDP-N-acetyl-3-(1-carboxyvinyl)-D-glucosamine + NADH + H+ (R03191, EC 1.3.1.98). Catalysed by UDP-N-acetylmuramate dehydrogenase: murB (OL234_00410). Alternatively: UDP-N-acetylmuramate + NADP+ <=> UDP-N-acetyl-3-(1-carboxyvinyl)-D-glucosamine + NADPH + H+ (R03192, EC 1.3.1.98). Catalysed by UDP-N-acetylmuramate dehydrogenase: murB.

UDP-Glc biosynthesis, Glc => UDP-Glc (module M00549, complete in this genome)
(1) alpha-D-Glucose => alpha-D-Glucose 6-phosphate. ATP + alpha-D-Glucose <=> ADP + alpha-D-Glucose 6-phosphate (R01786, EC 2.7.1.2). Catalysed by glucokinase: OL234_08350.
(2) alpha-D-Glucose 6-phosphate <=> D-Glucose 1-phosphate. D-Glucose 1-phosphate <=> alpha-D-Glucose 6-phosphate (R00959, EC 5.4.2.2). Catalysed by phosphoglucomutase: OL234_03210.
(3) D-Glucose 1-phosphate <=> UDP-glucose. UTP + D-Glucose 1-phosphate <=> Diphosphate + UDP-glucose (R00289, EC 2.7.7.9). Catalysed by UTP--glucose-1-phosphate uridylyltransferase: galU (OL234_04265).

Further reactions
  D-Fructose 6-phosphate <=> D-Mannose 6-phosphate. D-Mannose 6-phosphate <=> D-Fructose 6-phosphate (R00772, EC 5.3.1.8). Catalysed by mannose-6-phosphate isomerase: manA (OL234_02275).
  alpha-D-Galactose 1-phosphate <=> UDP-alpha-D-galactose. UDP-glucose + alpha-D-Galactose 1-phosphate <=> D-Glucose 1-phosphate + UDP-alpha-D-galactose (R00955, EC 2.7.7.12). Catalysed by UDPglucose--hexose-1-phosphate uridylyltransferase: OL234_07335.
  UDP-glucose <=> UDP-alpha-D-galactose (R00291, EC 5.1.3.2). Catalysed by UDP-glucose 4-epimerase: OL234_02420.
  D-Glucosamine 6-phosphate => D-Fructose 6-phosphate. D-Glucosamine 6-phosphate + H2O <=> D-Fructose 6-phosphate + Ammonia (R00765, EC 3.5.99.6). Catalysed by glucosamine-6-phosphate deaminase: OL234_07345.
  UDP-N-acetyl-alpha-D-glucosamine <=> UDP-N-acetyl-D-mannosamine (R00420, EC 5.1.3.14). Catalysed by UDP-N-acetylglucosamine 2-epimerase (non-hydrolysing): wecB (OL234_01630).
  N-Acetyl-D-mannosamine 6-phosphate <=> N-Acetyl-D-glucosamine 6-phosphate. N-Acetyl-D-glucosamine 6-phosphate <=> N-Acetyl-D-mannosamine 6-phosphate (R02087, EC 5.1.3.9). Catalysed by N-acylglucosamine-6-phosphate 2-epimerase: OL234_03465, OL234_06315.
  N-Acetyl-D-glucosamine 6-phosphate => D-Glucosamine 6-phosphate. N-Acetyl-D-glucosamine 6-phosphate + H2O <=> D-Glucosamine 6-phosphate + Acetate (R02059, EC 3.5.1.25). Catalysed by N-acetylglucosamine-6-phosphate deacetylase: nagA (OL234_02895).
  N-Acetyl-D-glucosamine => N-Acetyl-D-glucosamine 6-phosphate. Protein N(pi)-phospho-L-histidine + N-Acetyl-D-glucosamine <=> Protein histidine + N-Acetyl-D-glucosamine 6-phosphate (R05199, EC 2.7.1.193). Catalysed by sugar PTS system EIIA component: OL234_00395; N-acetylglucosamine PTS system EIICBA or EIICB component: nagE (OL234_00400).
  Chitobiose => N-Acetyl-D-glucosamine. Chitobiose + H2O <=> 2 N-Acetyl-D-glucosamine (R00022, EC 3.2.1.52). Catalysed by beta-N-acetylhexosaminidase: OL234_01580.
  N-Acetylmuramic acid 6-phosphate <=> N-Acetyl-D-glucosamine 6-phosphate. (R)-Lactate + N-Acetyl-D-glucosamine 6-phosphate <=> N-Acetylmuramic acid 6-phosphate + H2O (R08555, EC 4.2.1.126). Catalysed by N-acetylmuramic acid 6-phosphate etherase: murQ (OL234_01025).
  N-Acetylmuramate => N-Acetylmuramic acid 6-phosphate. N-Acetylmuramate + Protein N(pi)-phospho-L-histidine <=> N-Acetylmuramic acid 6-phosphate + Protein histidine (R08559, EC 2.7.1.192). Catalysed by sugar PTS system EIIA component: OL234_00395.
  alpha-D-Glucose 6-phosphate <=> beta-D-Fructose 6-phosphate (R02740, EC 5.3.1.9). Catalysed by glucose-6-phosphate isomerase: OL234_08455.
  alpha-D-Glucose 6-phosphate <=> D-Fructose 6-phosphate (R13199, EC 5.3.1.9). Catalysed by glucose-6-phosphate isomerase: OL234_08455.
  D-Mannose => D-Mannose 6-phosphate. Protein N(pi)-phospho-L-histidine + D-Mannose <=> Protein histidine + D-Mannose 6-phosphate (R02630, EC 2.7.1.191). Catalysed by mannose PTS system EIIAB component: OL234_01680; mannose PTS system EIIC component: OL234_01675; mannose PTS system EIID component: OL234_01670.
  D-Fructose => D-Fructose 6-phosphate. ATP + D-Fructose <=> ADP + D-Fructose 6-phosphate (R00760, EC 2.7.1.4). Catalysed by fructokinase: OL234_07815.
  D-Glucose => alpha-D-Glucose 6-phosphate. Protein N(pi)-phospho-L-histidine + D-Glucose <=> Protein histidine + alpha-D-Glucose 6-phosphate (R02738, EC 2.7.1.199). Catalysed by sugar PTS system EIIA component: OL234_00395; maltose/glucose PTS system EIICB component: OL234_03470, OL234_03650.

Other genes on the map
  OL234_06285: dihydrodipicolinate synthase family protein [K01639; EC 4.1.3.3]
  OL234_02460: polysaccharide biosynthesis protein [K15894; EC 4.2.1.115]

Modules complete in this genome
  UDP-Glc biosynthesis, Glc => UDP-Glc (M00549)
  UDP-GlcNAc biosynthesis, prokaryotes, Fru-6P => UDP-GlcNAc (M00909)
  UDP-MurNAc biosynthesis, Fru-6P => UDP-MurNAc (M00995)
